L-cysteine biosynthesis in Mixta tenebrionis

Class: Amino-acid biosynthesis. Proteins placed by automatic annotation (unreviewed entries).

Sub-pathway: L-cysteine from L-serine
Step 1 of 2: serine O-acetyltransferase (EC 2.3.1.30). Genes: cysE (FKM52_17990, A0A506V522)
  L-serine + acetyl-CoA = O-acetyl-L-serine + CoA [RHEA:24560]
Step 2 of 2: cysteine synthase (EC 2.5.1.47). Genes: cysM (FKM52_09420, A0A506V959), cysK (FKM52_09380, A0A506V9R0)
  O-acetyl-L-serine + hydrogen sulfide = L-cysteine + acetate [RHEA:14829]
